MapMan bin: Protein modification > phosphorylation > CAMK protein kinase superfamily
Species: Fragaria vesca
Database: MapMan bin assignment (PLAZA 5.0)
Identifier: 18.4.5
Parent bin: Protein modification > phosphorylation
Child terms with annotated genes: Protein modification > phosphorylation > CAMK protein kinase superfamily > SNF1-related SnRK1 kinase complex (12); Protein modification > phosphorylation > CAMK protein kinase superfamily > SNF1-related protein kinase (SnRK2) (9); Protein modification > phosphorylation > CAMK protein kinase superfamily > SNF1-related protein kinase (SnRK3) (18); Protein modification > phosphorylation > CAMK protein kinase superfamily > protein kinase (CDPK) (17); Protein modification > phosphorylation > CAMK protein kinase superfamily > protein kinase (CRK) (4); Protein modification > phosphorylation > CAMK protein kinase superfamily > protein kinase (PEPRK) (3); Protein modification > phosphorylation > CAMK protein kinase superfamily > PEP carboxylase kinase (PPCK) (3); Protein modification > phosphorylation > CAMK protein kinase superfamily > protein kinase (CCaMK) (1); Protein modification > phosphorylation > CAMK protein kinase superfamily > protein kinase (GRIK) (1)

Protein modification > phosphorylation > CAMK protein kinase superfamily > SNF1-related SnRK1 kinase complex (12):
- FvH4_1g28790
- FvH4_2g09270
- FvH4_3g00390
- FvH4_3g04200
- FvH4_3g31260
- FvH4_4g17690
- FvH4_4g31760
- FvH4_4g31780
- FvH4_5g08190
- FvH4_6g06180
- FvH4_6g40620
- FvH4_6g47850

Protein modification > phosphorylation > CAMK protein kinase superfamily > SNF1-related protein kinase (SnRK2) (9):
FvH4_1g15440, FvH4_1g20310, FvH4_2g06910, FvH4_4g13050, FvH4_5g20490, FvH4_5g28850, FvH4_5g36721, FvH4_5g36723, FvH4_5g36724

Protein modification > phosphorylation > CAMK protein kinase superfamily > SNF1-related protein kinase (SnRK3) (18):
FvH4_1g01070, FvH4_1g03090, FvH4_1g17990, FvH4_2g41050, FvH4_3g05110, FvH4_3g07620, FvH4_3g07630, FvH4_3g27610, FvH4_3g40220, FvH4_3g40260, FvH4_4g02010, FvH4_4g08900, FvH4_4g21530, FvH4_5g33970, FvH4_6g10160, FvH4_6g10210, FvH4_7g17430, FvH4_7g25640

Protein modification > phosphorylation > CAMK protein kinase superfamily > protein kinase (CDPK) (17):
FvH4_2g38010, FvH4_3g28740, FvH4_2g11790, FvH4_7g05490, FvH4_2g16880, FvH4_5g03610, FvH4_6g35360, FvH4_6g11340, FvH4_1g11780, FvH4_3g22730, FvH4_6g21020, FvH4_4g11140, FvH4_3g27800, FvH4_6g20840, FvH4_3g02130, FvH4_5g15720, FvH4_6g23540

Protein modification > phosphorylation > CAMK protein kinase superfamily > protein kinase (CRK) (4):
FvH4_1g15620, FvH4_2g06730, FvH4_7g17350, FvH4_7g32610

Protein modification > phosphorylation > CAMK protein kinase superfamily > protein kinase (PEPRK) (3):
- FvH4_5g01410
- FvH4_7g28910
- FvH4_5g35980

Protein modification > phosphorylation > CAMK protein kinase superfamily > PEP carboxylase kinase (PPCK) (3):
- FvH4_4g03560
- FvH4_6g08930
- FvH4_6g02090

Protein modification > phosphorylation > CAMK protein kinase superfamily > protein kinase (CCaMK) (1):
FvH4_5g27182

Protein modification > phosphorylation > CAMK protein kinase superfamily > protein kinase (GRIK) (1):
- FvH4_3g32550
